# Vesicle trafficking > ER export trafficking > Coat protein II (COPII) coatomer machinery

Organism: Amborella trichopoda
Source: MapMan bin assignment (PLAZA 5.0)

Vesicle trafficking > ER export trafficking > Coat protein II (COPII) coatomer machinery > coat protein complex (10):
- ATR0057G059
- ATR0057G085
- ATR0057G108
- ATR0307G005
- ATR0665G447
- ATR0684G097
- ATR0751G054
- ATR0772G101
- ATR0829G154
- ATR1136G050

Vesicle trafficking > ER export trafficking > Coat protein II (COPII) coatomer machinery > coat protein recruiting (5):
- ATR0579G172
- ATR0580G456
- ATR0602G181
- ATR0693G164
- ATR0693G247

Identifier: 22.1.1
Parent bin: Vesicle trafficking > ER export trafficking
Child terms with annotated genes: Vesicle trafficking > ER export trafficking > Coat protein II (COPII) coatomer machinery > coat protein complex (10); Vesicle trafficking > ER export trafficking > Coat protein II (COPII) coatomer machinery > coat protein recruiting (5)
